Pathway: Base excision repair - Dyadobacter chenhuakuii
KEGG pathway dyc03410
Organism: Dyadobacter chenhuakuii (Prokaryotes > Bacteria > Bacteroidota > Dyadobacter)
Projected from a reference pathway through KEGG orthologs, so not all of it need apply to this organism.
Class: Genetic Information Processing > Replication and repair

Base excision repair (BER) is the predominant DNA damage repair pathway for the processing of small base lesions, derived from oxidation and alkylation damages. BER is normally defined as DNA repair initiated by lesion-specific DNA glycosylases and completed by either of the two sub-pathways: short-patch BER where only one nucleotide is replaced and long-patch BER where 2-13 nucleotides are replaced. Each sub-pathway of BER relies on the formation of protein complexes that assemble at the site of the DNA lesion and facilitate repair in a coordinated fashion. This process of complex formation appears to provide an increase in specificity and efficiency to the BER pathway, thereby facilitating the maintenance of genome integrity by preventing the accumulation of highly toxic repair intermediates.

Genes:
nth (NFI80_19660): endonuclease III [K10773; EC 3.2.2.-, 4.2.99.18]
ung (NFI80_10220): uracil-DNA glycosylase [K03648; EC 3.2.2.27]
mutY (NFI80_14990): A/G-specific adenine glycosylase [K03575; EC 3.2.2.31]
NFI80_05170: DNA-3-methyladenine glycosylase [K03652; EC 3.2.2.21]
NFI80_25245: hypothetical protein [K10563; EC 3.2.2.23, 4.2.99.18]
NFI80_02100: endonuclease [K05522; EC 3.2.2.-, 4.2.99.18]
NFI80_06610: DNA repair protein [K01247; EC 3.2.2.21]
NFI80_17940: DNA-3-methyladenine glycosylase I [K01246; EC 3.2.2.20]
xth (NFI80_07220): exodeoxyribonuclease III [K01142; EC 3.1.11.2]
NFI80_22550: exodeoxyribonuclease III [K01142; EC 3.1.11.2]
xth (NFI80_25285): exodeoxyribonuclease III [K01142; EC 3.1.11.2]
polA (NFI80_06750): DNA polymerase I [K02335; EC 2.7.7.7]
recJ (NFI80_17185): single-stranded-DNA-specific exonuclease RecJ [K07462; EC 3.1.-.-]
ligA (NFI80_11735): NAD-dependent DNA ligase LigA [K01972; EC 6.5.1.2]
